AGORA2 Streptococcus uberis 0140J: Vitamin B2 metabolism
Organism: Streptococcus uberis 0140J
4 reactions and 4 genes.

- ATP + GTP -> AMP + Guanosine 3-diphosphate 5-triphosphate + H+ in the cytosol. GTP diphosphokinase (EC 2.7.6.5), encoded by g.405.peg.141 or g.405.peg.1365. MetaNetX MNXR69192.
- H2O + NMN -> phosphate + N-Ribosylnicotinamide in the cytosol. 5-Nucleotidase (dTMP) (EC 3.1.3.35, 3.1.3.5, 3.1.3.89), encoded by g.405.peg.1411. MetaNetX MNXR15016.
- ATP + Riboflavin -> ADP + FMN + H+ in the cytosol. Riboflavin Kinase (EC 2.7.1.26), encoded by 218495.5.937_17_19.peg. KEGG R00549; MetaNetX MNXR103429.
- ATP + FMN + H+ -> FAD + Diphosphate in the cytosol. FMN Adenylyltransferase (EC 2.7.7.2), encoded by 218495.5.937_17_19.peg. Rhea 17240; KEGG R00161; MetaNetX MNXR95501.

Genes: 218495.5.937_17_19.peg, g.405.peg.141, g.405.peg.1365, g.405.peg.1411